Organism: Musa acuminata
Source: MapMan bin assignment (PLAZA 5.0)

Genes assigned to this bin (1):
- Ma10_g15890

MapMan bin: Nucleotide metabolism > pyrimidines > phosphotransfers > plastidial UMP kinase (PUMPKIN)
Identifier: 6.2.3.2
Parent bin: Nucleotide metabolism > pyrimidines > phosphotransfers
